A KEGG organism pathway
Organism: Trachymyrmex cornetzi (Eukaryotes > Animals > Insects > Hymenoptera)
The steps and any description are KEGG's general ones. This genome's genes are matched to them by orthology.
Only part of this genome's gene assignments is listed here.

Interactions and regulation (reference wiring, genes placed by orthology)
* Key: -> activation, -| inhibition, => induced expression, =| repressed expression, --- binding, -+- dissociation, ..> indirect effect, -/- lost interaction, ... state change.
* ptc -| smo
* 108768919 [BOI] --- ptc
* Su(fu) --- ci
* Pka-C1 -> ci (phosphorylation)
* gish/108761233 [CSNK1A] -> ci (phosphorylation)
* 108770436 [GSK3B] -> ci (phosphorylation)
* Smurf -> ptc
* fu -| Su(fu)
* fu -> ci (phosphorylation)
* Su(fu) -| ci
* Gprk2 -> smo (phosphorylation)
* Pka-C1 -> smo (phosphorylation)
* gish/108761233 [CSNK1A] -> smo (phosphorylation)
* The complex of slmb + Cul1 + SkpA + Roc1a ubiquitinates ci
* ci =| rdx; ptc; 108760038 [BMP4]
* The complex of Cul3 + rdx ubiquitinates ci
* ci => rdx; ptc; 108760038 [BMP4]

Genes
* 108770436: glycogen synthase kinase 3 beta [K03083; EC 2.7.11.26]
* SkpA (108762938): S-phase kinase-associated protein 1 [K03094]
* Cul1 (108768025): cullin 1 [K03347]
* slmb (108765782): F-box and WD-40 domain protein 1/11 [K03362]
* Roc1a (108762018): E3 ubiquitin-protein ligase RBX1 [K03868; EC 2.3.2.32]
* Cul3 (108770160): cullin 3 [K03869]
* Pka-C1 (108770473): cAMP-dependent protein kinase catalytic subunit [K04345; EC 2.7.11.11]
* 108760038: bone morphogenetic protein 4 [K04662]
* Smurf (108770553): E3 ubiquitin ligase SMURF1/2 [K04678; EC 2.3.2.26]
* ptc (108766174): patched 1 [K06225]
* smo (108767226): smoothened [K06226]
* fu (108764176): fused [K06228; EC 2.7.11.1]
* Su(fu) (108760204): suppressor of fused [K06229]
* Gprk2 (108766187): G protein-coupled receptor kinase [K08291; EC 2.7.11.16]
* 108761233: casein kinase 1, alpha [K08957; EC 2.7.11.1]
* gish (108759725): casein kinase 1, gamma [K08958; EC 2.7.11.1]
* rdx (108766465): speckle-type POZ protein [K10523]
* ci (108768428): transcriptional activator cubitus interruptus [K16799]
* 108768919: brother of ihog [K20245]
* 108761025: protein dispatched 1 [K24680]

The pathway described above: Hedgehog signaling pathway - fly - Trachymyrmex cornetzi
KEGG pathway tcz04341
Class: Environmental Information Processing > Signal transduction
